Receptor: efna5
Organism: Xenopus tropicalis

Ligands in cell-cell communication lists:
1. adam10: listed by ConnectomeDB2025; inferred from the human pair; PMID 16239146
2. epha10: listed by ConnectomeDB2025; inferred from the human pair; PMID 15777695
3. epha2: listed by ConnectomeDB2025; inferred from the human pair; PMID 15777695, 22568954
4. epha3: listed by ConnectomeDB2025; inferred from the human pair; PMID 22568954, 25993310
5. epha4: listed by ConnectomeDB2025; inferred from the human pair; PMID 22568954, 23959867
6. epha5: listed by ConnectomeDB2025; inferred from the human pair; PMID 22568954
7. epha6: listed by ConnectomeDB2025; inferred from the human pair; PMID 22568954
8. epha7: listed by ConnectomeDB2025; inferred from the human pair; PMID 22568954, 22976838
9. epha8: listed by ConnectomeDB2025; inferred from the human pair; PMID 22568954
10. ephb3: listed by ConnectomeDB2025; inferred from the human pair; PMID 22568954